Transport, Inner Membrane in Exiguobacterium sibiricum 255 15
Subsystem of EMBL GEMs Exiguobacterium sibiricum 255 15, a genome-scale metabolic model of Exiguobacterium sibiricum 255 15. It holds 93 reactions and 30 genes.
The model file names no subsystems; reactions are grouped by the subsystem or pathway that their identifiers have in BiGG, VMH, KEGG or MetaCyc, so a group may be only a fragment of its pathway.

1. 1,2 diacylglycerol transport via flipping (periplasm to cytoplasm, n-C12:0)
   1,2-Diacyl-sn-glycerol (didodecanoyl, n-C12:0) [periplasm] → 1,2-Diacyl-sn-glycerol (didodecanoyl, n-C12:0) [cytosol]

2. 1,2 diacylglycerol transport via flipping (periplasm to cytoplasm, n-C14:0)
   1,2-Diacyl-sn-glycerol (ditetradecanoyl, n-C14:0) [periplasm] → 1,2-Diacyl-sn-glycerol (ditetradecanoyl, n-C14:0) [cytosol]

3. 1,2 diacylglycerol transport via flipping (periplasm to cytoplasm, n-C18:1)
   1,2-Diacyl-sn-glycerol (dioctadec-11-enoyl, n-C18:1) [periplasm] → 1,2-Diacyl-sn-glycerol (dioctadec-11-enoyl, n-C18:1) [cytosol]

4. (R)-Propane-1,2-diol facilitated transport (periplasm)
   (R)-Propane-1,2-diol [periplasm] ⇌ (R)-Propane-1,2-diol [cytosol]

5. 2-Acyl-sn-glycero-3-phosphoethanolamine (n-C12:0) transporter via facilitated diffusion (periplasm)
   2-Acyl-sn-glycero-3-phosphoethanolamine (n-C12:0) [periplasm] → 2-Acyl-sn-glycero-3-phosphoethanolamine (n-C12:0) [cytosol]

6. 2-Acyl-sn-glycero-3-phosphoethanolamine (n-C14:0) transporter via facilitated diffusion (periplasm)
   2-Acyl-sn-glycero-3-phosphoethanolamine (n-C14:0) [periplasm] → 2-Acyl-sn-glycero-3-phosphoethanolamine (n-C14:0) [cytosol]

7. 2-Acyl-sn-glycero-3-phosphoethanolamine (n-C14:1) transporter via facilitated diffusion (periplasm)
   2-Acyl-sn-glycero-3-phosphoethanolamine (n-C14:1) [periplasm] → 2-Acyl-sn-glycero-3-phosphoethanolamine (n-C14:1) [cytosol]

8. 2-Acyl-sn-glycero-3-phosphoethanolamine (n-C16:0) transporter via facilitated diffusion (periplasm)
   2-Acyl-sn-glycero-3-phosphoethanolamine (n-C16:0) [periplasm] → 2-Acyl-sn-glycero-3-phosphoethanolamine (n-C16:0) [cytosol]

9. 2-Acyl-sn-glycero-3-phosphoethanolamine (n-C16:1) transporter via facilitated diffusion (periplasm)
   2-Acyl-sn-glycero-3-phosphoethanolamine (n-C16:1) [periplasm] → 2-Acyl-sn-glycero-3-phosphoethanolamine (n-C16:1) [cytosol]

10. 2-Acyl-sn-glycero-3-phosphoethanolamine (n-C18:0) transporter via facilitated diffusion (periplasm)
   2-Acyl-sn-glycero-3-phosphoethanolamine (n-C18:0) [periplasm] → 2-Acyl-sn-glycero-3-phosphoethanolamine (n-C18:0) [cytosol]

11. 2-Acyl-sn-glycero-3-phosphoglycerol (n-C12:0) transporter via facilitated diffusion (periplasm)
   2-Acyl-sn-glycero-3-phosphoglycerol (n-C12:0) [periplasm] → 2-Acyl-sn-glycero-3-phosphoglycerol (n-C12:0) [cytosol]

12. 2-Acyl-sn-glycero-3-phosphoglycerol (n-C14:0) transporter via facilitated diffusion (periplasm)
   2-Acyl-sn-glycero-3-phosphoglycerol (n-C14:0) [periplasm] → 2-Acyl-sn-glycero-3-phosphoglycerol (n-C14:0) [cytosol]

13. 2-Acyl-sn-glycero-3-phosphoglycerol (n-C16:0) transporter via facilitated diffusion (periplasm)
   2-Acyl-sn-glycero-3-phosphoglycerol (n-C16:0) [periplasm] → 2-Acyl-sn-glycero-3-phosphoglycerol (n-C16:0) [cytosol]

14. 2-Acyl-sn-glycero-3-phosphoglycerol (n-C16:1) transporter via facilitated diffusion (periplasm)
   2-Acyl-sn-glycero-3-phosphoglycerol (n-C16:1) [periplasm] → 2-Acyl-sn-glycero-3-phosphoglycerol (n-C16:1) [cytosol]

15. 2-Acyl-sn-glycero-3-phosphoglycerol (n-C18:1) transporter via facilitated diffusion (periplasm)
   2-Acyl-sn-glycero-3-phosphoglycerol (n-C18:1) [periplasm] → 2-Acyl-sn-glycero-3-phosphoglycerol (n-C18:1) [cytosol]

16. 4-hydroxybenzoaldehyde transport in via proton symport  (periplasm)
   H+ [periplasm] + 4-Hydroxybenzaldehyde [periplasm] → H+ [cytosol] + 4-Hydroxybenzaldehyde [cytosol]

17. 4 hydroxyphenylacetate transport in via proton symport periplasm
   H+ [periplasm] + 4-Hydroxyphenylacetate [periplasm] → H+ [cytosol] + 4-Hydroxyphenylacetate [cytosol]
   Genes: WP_012369386.1

18. Adenosine transport in via proton symport (periplasm)
   Adenosine [periplasm] + H+ [periplasm] ⇌ Adenosine [cytosol] + H+ [cytosol]

19. L-alanine transport in via proton symport (periplasm)
   L-Alanine [periplasm] + H+ [periplasm] → L-Alanine [cytosol] + H+ [cytosol]
   Genes: WP_012370127.1

20. L-arginine transport via ABC system (periplasm), EC 3.6.3.21
   ATP [cytosol] + H2O [cytosol] + L-Arginine [periplasm] → ADP [cytosol] + L-Arginine [cytosol] + H+ [cytosol] + Phosphate [cytosol]
   Genes: WP_012370578.1 and WP_012370580.1

21. Arginine/ornithine antiporter (periplasm)
   Ornithine [cytosol] + L-Arginine [periplasm] ⇌ L-Arginine [cytosol] + Ornithine [periplasm]
   Genes: WP_012369408.1

22. Beta-alanine transport in via proton symport (periplasm)
   Beta-Alanine [periplasm] + H+ [periplasm] → Beta-Alanine [cytosol] + H+ [cytosol]
   Genes: WP_012370127.1

23. Benzaldehyde transport in via proton symport (periplasm)
   H+ [periplasm] + Benzaldehyde [periplasm] → H+ [cytosol] + Benzaldehyde [cytosol]

24. Cellobiose transport via PEPPyr PTS
   Phosphoenolpyruvate [cytosol] + Cellobiose [extracellular space] → Pyruvate [cytosol] + 6pgg c [cytosol]

25. CO2 transporter via diffusion (periplasm)
   CO2 [periplasm] ⇌ CO2 [cytosol]
   Genes: none (spontaneous)

26. Cytidine transport in via proton symport (periplasm)
   Cytidine [periplasm] + H+ [periplasm] ⇌ Cytidine [cytosol] + H+ [cytosol]

27. D-alanine transport in via proton symport (periplasm)
   D-Alanine [periplasm] + H+ [periplasm] → D-Alanine [cytosol] + H+ [cytosol]
   Genes: WP_012370127.1

28. D-arabinose transport via proton antiport (periplasm)
   H+ [periplasm] + D Arabinose [cytosol] → H+ [cytosol] + D Arabinose [periplasm]
   Genes: WP_012370095.1 or WP_012371254.1

29. D-serine transport in via proton symport (periplasm)
   H+ [periplasm] + D-Serine [periplasm] → H+ [cytosol] + D-Serine [cytosol]
   Genes: WP_012370127.1

30. Ethanol reversible transport via diffusion (periplasm)
   Ethanol [periplasm] ⇌ Ethanol [cytosol]
   Genes: none (spontaneous)

31. Fructose-6-phosphate transport via phosphate antiport (periplasm)
   2 Phosphate [cytosol] + D-Fructose 6-phosphate [periplasm] → D-Fructose 6-phosphate [cytosol] + 2 Phosphate [periplasm]
   Genes: WP_012371466.1

32. Fatty-acid--CoA ligase (isovalerate transport via vectoral Co-A coupling)
   ATP [cytosol] + CoA [cytosol] + H+ [periplasm] + 3-Methylbutanoic acid [periplasm] → AMP [cytosol] + H+ [cytosol] + Diphosphate [cytosol] + Isovaleryl-CoA [cytosol]

33. Iron (II) transport via ABC system (GTP) (periplasm)
   GTP [cytosol] + H2O [cytosol] + Fe2+ [periplasm] → Fe2+ [cytosol] + GDP [cytosol] + H+ [cytosol] + Phosphate [cytosol]
   Genes: WP_012371899.1

34. Iron (III) transport via ABC system (GTP) (periplasm)
   GTP [cytosol] + H2O [cytosol] + Fe3+ [periplasm] → Fe3+ [cytosol] + GDP [cytosol] + H+ [cytosol] + Phosphate [cytosol]
   Genes: WP_012371899.1

35. Enterochelin transport (secretion)
   Enterochelin [cytosol] + H+ [periplasm] → H+ [cytosol] + Enterochelin [periplasm]
   Genes: WP_012370399.1

36. Formate transport via diffusion (cytoplasm to periplasm)
   Formate [cytosol] → Formate [periplasm]

37. Glucose-6-phosphate transport via phosphate antiport (periplasm)
   2 Phosphate [cytosol] + D-Glucose 6-phosphate [periplasm] → D-Glucose 6-phosphate [cytosol] + 2 Phosphate [periplasm]
   Genes: WP_012371466.1

38. D-Glucosamine 6-phosphate transport via phosphate antiport (periplasm)
   2 Phosphate [cytosol] + D-Glucosamine 6-phosphate [periplasm] → D-Glucosamine 6-phosphate [cytosol] + 2 Phosphate [periplasm]
   Genes: WP_012371466.1

39. Glycerol transport via channel (periplasm)
   Glycerol [cytosol] ⇌ Glycerol [periplasm]
   Genes: none (spontaneous)

40. Glycine transport in via proton symport (periplasm)
   Glycine [periplasm] + H+ [periplasm] → Glycine [cytosol] + H+ [cytosol]
   Genes: WP_012370127.1

41. H2O transport via diffusion (periplasm)
   H2O [periplasm] ⇌ H2O [cytosol]
   Genes: none (spontaneous)

42. Hydrogen transport diffusion (periplasm)
   H2 [periplasm] ⇌ H2 [cytosol]
   Genes: none (spontaneous)

43. L-histidine transport via ABC system (periplasm), EC 3.6.3.21
   ATP [cytosol] + H2O [cytosol] + L-Histidine [periplasm] → ADP [cytosol] + H+ [cytosol] + L-Histidine [cytosol] + Phosphate [cytosol]
   Genes: WP_012370578.1 and WP_012370580.1

44. L-histidine reversible transport via proton symport (periplasm)
   H+ [periplasm] + L-Histidine [periplasm] ⇌ H+ [cytosol] + L-Histidine [cytosol]
   Genes: WP_012369092.1

45. L-isoleucine reversible transport via proton symport (periplasm)
   H+ [periplasm] + L-Isoleucine [periplasm] ⇌ H+ [cytosol] + L-Isoleucine [cytosol]
   Genes: WP_012370901.1

46. L-leucine reversible transport via proton symport (periplasm)
   H+ [periplasm] + L-Leucine [periplasm] ⇌ H+ [cytosol] + L-Leucine [cytosol]
   Genes: WP_012370901.1

47. L-lysine transport via ABC system (periplasm), EC 3.6.3.21
   ATP [cytosol] + H2O [cytosol] + L-Lysine [periplasm] → ADP [cytosol] + H+ [cytosol] + L-Lysine [cytosol] + Phosphate [cytosol]
   Genes: WP_012370578.1 and WP_012370580.1

48. L-lysine transport in via proton symport (periplasm)
   H+ [periplasm] + L-Lysine [periplasm] → H+ [cytosol] + L-Lysine [cytosol]
   Genes: WP_041261418.1

49. Mannose-6-phosphate transport via phosphate antiport (periplasm)
   2 Phosphate [cytosol] + D-Mannose 6-phosphate [periplasm] → D-Mannose 6-phosphate [cytosol] + 2 Phosphate [periplasm]
   Genes: WP_012371466.1

50. Methanol reversible transport via diffusion (periplasm)
   Methanol [periplasm] ⇌ Methanol [cytosol]
   Genes: none (spontaneous)

51. S-methylmethionine permease (periplasm)
   H+ [periplasm] + S-Methyl-L-methionine [periplasm] → H+ [cytosol] + S-Methyl-L-methionine [cytosol]
   Genes: WP_012371853.1

52. Methanesulfonate transport via ABC system (periplasm)
   ATP [cytosol] + H2O [cytosol] + Methanesulfonate [periplasm] → ADP [cytosol] + H+ [cytosol] + Methanesulfonate [cytosol] + Phosphate [cytosol]

53. Nickel transport out via antiport (periplasm)
   Nickel [cytosol] + H+ [periplasm] + Potassium [periplasm] → H+ [cytosol] + Potassium [cytosol] + Nickel [periplasm]

54. Phosphatidate transport via ABC system (n-C12:0, periplasm)
   ATP [cytosol] + H2O [cytosol] + 1,2-didodecanoyl-sn-glycerol 3-phosphate [cytosol] → ADP [cytosol] + H+ [cytosol] + Phosphate [cytosol] + 1,2-didodecanoyl-sn-glycerol 3-phosphate [periplasm]
   Genes: WP_012369244.1 or WP_012369562.1

55. Phosphatidate transport via ABC system (n-C14:0, periplasm)
   ATP [cytosol] + H2O [cytosol] + 1,2-ditetradecanoyl-sn-glycerol 3-phosphate [cytosol] → ADP [cytosol] + H+ [cytosol] + Phosphate [cytosol] + 1,2-ditetradecanoyl-sn-glycerol 3-phosphate [periplasm]
   Genes: WP_012369244.1 or WP_012369562.1

56. Phosphatidate transport via ABC system (n-C18:1, periplasm)
   ATP [cytosol] + H2O [cytosol] + 1,2-dioctadec-11-enoyl-sn-glycerol 3-phosphate [cytosol] → ADP [cytosol] + H+ [cytosol] + Phosphate [cytosol] + 1,2-dioctadec-11-enoyl-sn-glycerol 3-phosphate [periplasm]
   Genes: WP_012369244.1 or WP_012369562.1

57. Phenylacetic acid transport via sodium symport MSF
   Sodium [periplasm] + Phenylacetic acid [periplasm] ⇌ Sodium [cytosol] + Phenylacetic acid [cytosol]

58. Phosphatidylethanolamine transport via ABC system (n-C12:0, periplasm)
   ATP [cytosol] + H2O [cytosol] + Phosphatidylethanolamine (didodecanoyl, n-C12:0) [cytosol] → ADP [cytosol] + H+ [cytosol] + Phosphate [cytosol] + Phosphatidylethanolamine (didodecanoyl, n-C12:0) [periplasm]
   Genes: WP_012369244.1 or WP_012369562.1 or WP_012369972.1

59. Phosphatidylethanolamine transport via ABC system (n-C14:0, periplasm)
   ATP [cytosol] + H2O [cytosol] + Phosphatidylethanolamine (ditetradecanoyl, n-C14:0) [cytosol] → ADP [cytosol] + H+ [cytosol] + Phosphate [cytosol] + Phosphatidylethanolamine (ditetradecanoyl, n-C14:0) [periplasm]
   Genes: WP_012369244.1 or WP_012369562.1

60. Phosphatidylethanolamine transport via ABC system (n-C14:1, periplasm)
   ATP [cytosol] + H2O [cytosol] + Phosphatidylethanolamine (ditetradec-7-enoyl, n-C14:1) [cytosol] → ADP [cytosol] + H+ [cytosol] + Phosphate [cytosol] + Phosphatidylethanolamine (ditetradec-7-enoyl, n-C14:1) [periplasm]
   Genes: WP_012369244.1 or WP_012369562.1

61. Phosphatidylethanolamine transport via ABC system (n-C16:0, periplasm)
   ATP [cytosol] + H2O [cytosol] + Phosphatidylethanolamine (dihexadecanoyl, n-C16:0) [cytosol] → ADP [cytosol] + H+ [cytosol] + Phosphate [cytosol] + Phosphatidylethanolamine (dihexadecanoyl, n-C16:0) [periplasm]
   Genes: WP_012369244.1 or WP_012369562.1 or WP_012369972.1

62. Phosphatidylethanolamine transport via ABC system (n-C16:1, periplasm)
   ATP [cytosol] + H2O [cytosol] + Phosphatidylethanolamine (dihexadec-9enoyl, n-C16:1) [cytosol] → ADP [cytosol] + H+ [cytosol] + Phosphate [cytosol] + Phosphatidylethanolamine (dihexadec-9enoyl, n-C16:1) [periplasm]
   Genes: WP_012369244.1 or WP_012369562.1 or WP_012369972.1

63. Phosphatidylethanolamine transport via ABC system (n-C18:0, periplasm)
   ATP [cytosol] + H2O [cytosol] + Phosphatidylethanolamine (dioctadecanoyl, n-C18:0) [cytosol] → ADP [cytosol] + H+ [cytosol] + Phosphate [cytosol] + Phosphatidylethanolamine (dioctadecanoyl, n-C18:0) [periplasm]
   Genes: WP_012369244.1 or WP_012369562.1 or WP_012369972.1

64. Phosphatidylglycerophosphate transport via ABC system (n-C12:0, periplasm)
   ATP [cytosol] + H2O [cytosol] + Phosphatidylglycerophosphate (didodecanoyl, n-C12:0) [cytosol] → ADP [cytosol] + H+ [cytosol] + Phosphate [cytosol] + Phosphatidylglycerophosphate (didodecanoyl, n-C12:0) [periplasm]
   Genes: WP_012369244.1 or WP_012369562.1 or WP_012369972.1

65. Phosphatidylglycerophosphate transport via ABC system (n-C14:0, periplasm)
   ATP [cytosol] + H2O [cytosol] + Phosphatidylglycerophosphate (ditetradecanoyl, n-C14:0) [cytosol] → ADP [cytosol] + H+ [cytosol] + Phosphate [cytosol] + Phosphatidylglycerophosphate (ditetradecanoyl, n-C14:0) [periplasm]
   Genes: WP_012369244.1 or WP_012369562.1

66. Phosphatidylglycerophosphate transport via ABC system (n-C16:0, periplasm)
   ATP [cytosol] + H2O [cytosol] + Phosphatidylglycerophosphate (dihexadecanoyl, n-C16:0) [cytosol] → ADP [cytosol] + H+ [cytosol] + Phosphate [cytosol] + Phosphatidylglycerophosphate (dihexadecanoyl, n-C16:0) [periplasm]
   Genes: WP_012369244.1 or WP_012369562.1 or WP_012369972.1

67. Phosphatidylglycerophosphate transport via ABC system (n-C16:1, periplasm)
   ATP [cytosol] + H2O [cytosol] + Phosphatidylglycerophosphate (dihexadec-9-enoyl, n-C16:1) [cytosol] → ADP [cytosol] + H+ [cytosol] + Phosphate [cytosol] + Phosphatidylglycerophosphate (dihexadec-9-enoyl, n-C16:1) [periplasm]
   Genes: WP_012369244.1 or WP_012369562.1 or WP_012369972.1

68. Phosphatidylglycerophosphate transport via ABC system (n-C18:1, periplasm)
   ATP [cytosol] + H2O [cytosol] + Phosphatidylglycerophosphate (dioctadec-11-enoyl, n-C18:1) [cytosol] → ADP [cytosol] + H+ [cytosol] + Phosphate [cytosol] + Phosphatidylglycerophosphate (dioctadec-11-enoyl, n-C18:1) [periplasm]
   Genes: WP_012369244.1 or WP_012369562.1 or WP_012369972.1

69. L-phenylalanine reversible transport via proton symport (periplasm)
   H+ [periplasm] + L-Phenylalanine [periplasm] ⇌ H+ [cytosol] + L-Phenylalanine [cytosol]
   Genes: WP_012369092.1

70. Na+/Propionate symporter (periplasm)
   Sodium [periplasm] + Propionate (n-C3:0) [periplasm] → Sodium [cytosol] + Propionate (n-C3:0) [cytosol]
   Genes: WP_012371378.1

71. L-proline reversible transport via proton symport (periplasm)
   H+ [periplasm] + L-Proline [periplasm] ⇌ H+ [cytosol] + L-Proline [cytosol]
   Genes: WP_012369092.1

72. Na+/Proline-L symporter (periplasm)
   Sodium [periplasm] + L-Proline [periplasm] → Sodium [cytosol] + L-Proline [cytosol]
   Genes: WP_012371378.1

73. D-ribose transport via ABC system (periplasm), EC 3.6.3.17
   ATP [cytosol] + H2O [cytosol] + D-Ribose [periplasm] → ADP [cytosol] + H+ [cytosol] + Phosphate [cytosol] + D-Ribose [cytosol]
   Genes: WP_012369340.1

74. Salicin transport via PEPPyr  periplasm
   Phosphoenolpyruvate [cytosol] + Salicin [periplasm] → Pyruvate [cytosol] + Salicin 6-phosphate [cytosol]

75. L-serine via sodium symport (periplasm)
   Sodium [periplasm] + L-Serine [periplasm] → Sodium [cytosol] + L-Serine [cytosol]
   Genes: WP_012370211.1

76. Taurine transport via ABC system (periplasm), EC 3.6.3.36
   ATP [cytosol] + H2O [cytosol] + Taurine [periplasm] → ADP [cytosol] + H+ [cytosol] + Phosphate [cytosol] + Taurine [cytosol]

77. L-threonine reversible transport via proton symport (periplasm)
   H+ [periplasm] + L-Threonine [periplasm] ⇌ H+ [cytosol] + L-Threonine [cytosol]

78. L-threonine  via sodium symport (periplasm)
   Sodium [periplasm] + L-Threonine [periplasm] → Sodium [cytosol] + L-Threonine [cytosol]
   Genes: WP_012370211.1

79. L-tryptophan reversible transport via proton symport (periplasm)
   H+ [periplasm] + L-Tryptophan [periplasm] ⇌ H+ [cytosol] + L-Tryptophan [cytosol]
   Genes: WP_012369092.1

80. L-tyrosine reversible transport via proton symport (periplasm)
   H+ [periplasm] + L-Tyrosine [periplasm] ⇌ H+ [cytosol] + L-Tyrosine [cytosol]
   Genes: WP_012369092.1

81. UHBZ1t LPAREN pp RPAREN
   H+ [periplasm] + 4-Hydroxybenzoate [periplasm] ⇌ 4-Hydroxybenzoate [cytosol] + H+ [cytosol]
   Genes: WP_012371534.1

82. L-valine reversible transport via proton symport (periplasm)
   H+ [periplasm] + L-Valine [periplasm] ⇌ H+ [cytosol] + L-Valine [cytosol]
   Genes: WP_012370901.1

83. L-arabinose transport via proton symport (periplasm)
   L-Arabinose [periplasm] + H+ [periplasm] ⇌ L-Arabinose [cytosol] + H+ [cytosol]

84. L-arabinose transport via proton antiport (periplasm)
   L-Arabinose [cytosol] + H+ [periplasm] → H+ [cytosol] + L-Arabinose [periplasm]
   Genes: WP_012370095.1

85. L-cysteine export via ABC system (cytoplasm to periplasm), EC 3.6.3.21
   ATP [cytosol] + L-Cysteine [cytosol] + H2O [cytosol] → ADP [cytosol] + H+ [cytosol] + Phosphate [cytosol] + L-Cysteine [periplasm]
   Genes: WP_012369087.1 and WP_012369088.1

86. L-cysteine uptake via ABC system (periplasm), EC 3.6.3.21
   ATP [cytosol] + H2O [cytosol] + L-Cysteine [periplasm] → ADP [cytosol] + L-Cysteine [cytosol] + H+ [cytosol] + Phosphate [cytosol]
   Genes: WP_012369517.1 and WP_012370125.1 and WP_012370596.1

87. L-cysteine export via facilitated transport
   L-Cysteine [cytosol] → L-Cysteine [periplasm]
   Genes: WP_012369539.1 or WP_012370216.1

88. Glutathione export via ABC system (cytoplasm to periplasm)
   ATP [cytosol] + Reduced glutathione [cytosol] + H2O [cytosol] → ADP [cytosol] + H+ [cytosol] + Phosphate [cytosol] + Reduced glutathione [periplasm]
   Genes: WP_012370003.1 or (WP_012369087.1 and WP_012369088.1)

89. Reduced glutathione via ABC system (periplasm)
   ATP [cytosol] + H2O [cytosol] + Reduced glutathione [periplasm] → ADP [cytosol] + Reduced glutathione [cytosol] + H+ [cytosol] + Phosphate [cytosol]

90. Lactose transport via proton aniport (periplasm)
   Lactose [cytosol] + H+ [periplasm] → H+ [cytosol] + Lactose [periplasm]
   Genes: WP_012370095.1

91. Lactose transport via proton symport (periplasm)
   H+ [periplasm] + Lactose [periplasm] ⇌ H+ [cytosol] + Lactose [cytosol]
   Genes: WP_012371136.1

92. Melibiose transport in via symport (periplasm)
   H+ [periplasm] + Melibiose [periplasm] → H+ [cytosol] + Melibiose [cytosol]

93. Melibiose transport in via antiport (periplasm)
   Melibiose [cytosol] + H+ [periplasm] → H+ [cytosol] + Melibiose [periplasm]
   Genes: WP_012370095.1